Organism: gamma proteobacterium HdN1, genome GCA_000198515.1 (Gammaproteobacteria); 4 of 7 orthologous groups of one pathway present.

- Dcd, dCTP deaminase (COG0717; EC 3.5.4.13): HDN1F_32440 (CBL46827.1, 189 aa)
- Dut2, Dimeric dUTPase (COG4508; EC 3.6.1.23): HDN1F_10960 (CBL44679.1, 219 aa)
- ThyA, Thymidylate synthase (COG0207; EC 2.1.1.45): HDN1F_01400 (CBL43723.1, 277 aa)
- Tmk, Thymidylate kinase (COG0125; EC 2.7.4.9): HDN1F_33350 (CBL46918.1, 216 aa)
Not found in this genome: NrdD (COG1328), Dut (COG0756), ThyX (COG1351)

Pathway or system: Thymidylate biosynthesis.
